PlantSEED subsystem: Detoxification

Organism: Physcomitrium patens. PlantSEED functional roles with their genes and reactions; genes were assigned by protein similarity to curated Arabidopsis enzymes.

Catalase (EC 1.11.1.6)
  genes: Phpat.005G003400.1, Phpat.022G043100.1, Phpat.018G049200.1
  2 H2O2 => 2 H2O + O2

Class: Other

MetaCyc pathways covered: superoxide radicals degradation